Organism: Triatoma infestans. Proteins placed by automatic annotation (unreviewed entries).

Sub-pathway: UDP-alpha-D-xylose from UDP-alpha-D-glucuronate
Step 1 of 1: UDP-glucuronate decarboxylase (EC 4.1.1.35). Genes: A0A023EXC5
  UDP-alpha-D-glucuronate + H(+) = UDP-alpha-D-xylose + CO2 [RHEA:23916]

Pathway: UDP-alpha-D-xylose biosynthesis (nucleotide-sugar biosynthesis) in Triatoma infestans.
